A KEGG organism pathway
Organism: Pseudoblastomonas marina (Prokaryotes > Bacteria > Alphaproteobacteria > Pseudoblastomonas)
Projected from a reference pathway through KEGG orthologs, so not all of it need apply to this organism.

Genes:
- T8S45_05600: tRNA-Met [K14230]
- T8S45_06245: tRNA-Ile [K14230]
- T8S45_09295: tRNA-Met [K14230]
- dnaK (T8S45_04200): molecular chaperone DnaK [K04043]
- groL (T8S45_13245): chaperonin GroEL [K04077; EC 5.6.1.7]

Name of this pathway: Integrated stress response (ISR) signaling pathway - Pseudoblastomonas marina
KEGG pathway bmaa04156
Class: Cellular Processes > Cell growth and death
